Porphyrin metabolism - Amygdalobacter nucleatus
KEGG pathway anq00860
Organism: Amygdalobacter nucleatus (Prokaryotes > Bacteria > Clostridia > Amygdalobacter)
Genes are placed on KEGG's reference pathway by orthology. The organism may not use every step.
Class: Metabolism > Metabolism of cofactors and vitamins

[Reactions]
- L-Glutamate => L-Glutamyl-tRNA(Glu). tRNA(Glu) + L-Glutamate + ATP <=> L-Glutamyl-tRNA(Glu) + Diphosphate + AMP (R05578, EC 6.1.1.17). Catalysed by glutamyl-tRNA synthetase: gltX (PYS63_00550).
- Bilirubin beta-diglucuronide => D-Urobilinogen. Bilirubin beta-diglucuronide + 2 H2O + 3 Reduced acceptor <=> D-Urobilinogen + 2 D-Glucuronate + 3 Acceptor (R04979, EC 3.2.1.31). Catalysed by beta-glucuronidase: PYS63_06435.
